Protein glycosylation in Fusarium anthophilum

Class: Protein modification. Proteins placed by automatic annotation (unreviewed entries).

Member: dolichyldiphosphatase (EC 3.6.1.43). Genes: FANTH_10491 (A0A8H4Z200)
  a di-trans,poly-cis-dolichyl diphosphate + H2O = a di-trans,poly-cis-dolichyl phosphate + phosphate + H(+) [RHEA:14385]
Member: dolichyl-phosphate beta-D-mannosyltransferase (EC 2.4.1.83). Genes: FANTH_7289 (A0A8H4ZFX8)
  a di-trans,poly-cis-dolichyl phosphate + GDP-alpha-D-mannose = a di-trans,poly-cis-dolichyl beta-D-mannosyl phosphate + GDP [RHEA:21184]
Member: dolichyl-diphosphooligosaccharide--protein glycotransferase (EC 2.4.99.18). Genes: FANTH_4694 (A0A8H5E7H2)
  a di-trans,poly-cis-dolichyl diphosphooligosaccharide + L-asparaginyl-[protein] = N(4)-(oligosaccharide-(1->4)-N-acetyl-beta-D-glucosaminyl-(1->4)-N-acetyl-beta-D-glucosaminyl)-L-asparaginyl-[protein] + a di-trans,poly-cis-dolichyl diphosphate + H(+) [RHEA:22980]
Member: GDP-Man:Man2GlcNAc2-PP-dolichol alpha-1,6-mannosyltransferase (EC 2.4.1.257); GDP-Man:Man1GlcNAc2-PP-dolichol alpha-1,3-mannosyltransferase (EC 2.4.1.132). Genes: FANTH_2556 (A0A8H4ZUW1)
  an alpha-D-Man-(1->3)-beta-D-Man-(1->4)-beta-D-GlcNAc-(1->4)-alpha-D-GlcNAc-diphospho-di-trans,poly-cis-dolichol + GDP-alpha-D-mannose = an alpha-D-Man-(1->3)-[alpha-D-Man-(1->6)]-beta-D-Man-(1->4)-beta-D-GlcNAc-(1->4)-alpha-D-GlcNAc-diphospho-di-trans,poly-cis-dolichol + GDP + H(+) [RHEA:29519]
  a beta-D-Man-(1->4)-beta-D-GlcNAc-(1->4)-alpha-D-GlcNAc-diphospho-di-trans,poly-cis-dolichol + GDP-alpha-D-mannose = an alpha-D-Man-(1->3)-beta-D-Man-(1->4)-beta-D-GlcNAc-(1->4)-alpha-D-GlcNAc-diphospho-di-trans,poly-cis-dolichol + GDP + H(+) [RHEA:29515]
Member: GDP-Man:Man3GlcNAc2-PP-dolichol alpha-1,2-mannosyltransferase (EC 2.4.1.131). Genes: FANTH_4836 (A0A8H4ZNE3)
  an alpha-D-Man-(1->3)-[alpha-D-Man-(1->6)]-beta-D-Man-(1->4)-beta-D-GlcNAc-(1->4)-alpha-D-GlcNAc-diphospho-di-trans,poly-cis-dolichol + 2 GDP-alpha-D-mannose = an alpha-D-Man-(1->2)-alpha-D-Man-(1->2)-alpha-D-Man-(1->3)-[alpha-D-Man-(1->6)]-beta-D-Man-(1->4)-beta-D-GlcNAc-(1->4)-alpha-D-GlcNAc-diphospho-di-trans,poly-cis-dolichol + 2 GDP + 2 H(+) [RHEA:29523]
Member: dolichyl-P-Man:Man5GlcNAc2-PP-dolichol alpha-1,3-mannosyltransferase (EC 2.4.1.258). Genes: FANTH_14156 (A0A8H5DN51)
  an alpha-D-Man-(1->2)-alpha-D-Man-(1->2)-alpha-D-Man-(1->3)-[alpha-D-Man-(1->6)]-beta-D-Man-(1->4)-beta-D-GlcNAc-(1->4)-alpha-D-GlcNAc-diphospho-di-trans,poly-cis-dolichol + a di-trans,poly-cis-dolichyl beta-D-mannosyl phosphate = an alpha-D-Man-(1->2)-alpha-D-Man-(1->2)-alpha-D-Man-(1->3)-[alpha-D-Man-(1->3)-alpha-D-Man-(1->6)]-beta-D-Man-(1->4)-beta-D-GlcNAc-(1->4)-alpha-D-GlcNAc-diphospho-di-trans,poly-cis-dolichol + a di-trans,poly-cis-dolichyl phosphate + H(+) [RHEA:29527]
Member: dolichyl-P-Man:Man7GlcNAc2-PP-dolichol alpha-1,6-mannosyltransferase (EC 2.4.1.260). Genes: FANTH_4787 (A0A8H4ZNN6)
  an alpha-D-Man-(1->2)-alpha-D-Man-(1->2)-alpha-D-Man-(1->3)-[alpha-D-Man-(1->2)-alpha-D-Man-(1->3)-alpha-D-Man-(1->6)]-beta-D-Man-(1->4)-beta-D-GlcNAc-(1->4)-alpha-D-GlcNAc-diphospho-di-trans,poly-cis-dolichol + a di-trans,poly-cis-dolichyl beta-D-mannosyl phosphate = an alpha-D-Man-(1->2)-alpha-D-Man-(1->2)-alpha-D-Man-(1->3)-[alpha-D-Man-(1->2)-alpha-D-Man-(1->3)-[alpha-D-Man-(1->6)]-alpha-D-Man-(1->6)]-beta-D-Man-(1->4)-beta-D-GlcNAc-(1->4)-alpha-D-GlcNAc-diphospho-di-trans,poly-cis-dolichol + a di-trans,poly-cis-dolichyl phosphate + H(+) [RHEA:29535]
Member: dolichyl-P-Glc:Glc2Man9GlcNAc2-PP-dolichol alpha-1,2-glucosyltransferase (EC 2.4.1.256). Genes: FANTH_14204 (A0A8H4YJQ8)
  an alpha-D-Glc-(1->3)-alpha-D-Glc-(1->3)-alpha-D-Man-(1->2)-alpha-D-Man-(1->2)-alpha-D-Man-(1->3)-[alpha-D-Man-(1->2)-alpha-D-Man-(1->3)-[alpha-D-Man-(1->2)-alpha-D-Man-(1->6)]-alpha-D-Man-(1->6)]-beta-D-Man-(1->4)-beta-D-GlcNAc-(1->4)-alpha-D-GlcNAc-diphospho-di-trans,poly-cis-dolichol + a di-trans,poly-cis-dolichyl beta-D-glucosyl phosphate = a alpha-D-Glc-(1->2)-alpha-D-Glc-(1->3)-alpha-D-Glc-(1->3)-alpha-D-Man-(1->2)-alpha-D-Man-(1->2)-alpha-D-Man-(1->3)-[alpha-D-Man-(1->2)-alpha-D-Man-(1->3)-[alpha-D-Man-(1->2)-alpha-D-Man-(1->6)]-alpha-D-Man-(1->6)]-beta-D-Man-(1->4)-beta-D-GlcNAc-(1->4)-alpha-D-GlcNAc-diphospho-di-trans,poly-cis-dolichol + a di-trans,poly-cis-dolichyl phosphate + H(+) [RHEA:29543]
Member: dolichyl-P-Glc:Glc1Man9GlcNAc2-PP-dolichol alpha-1,3-glucosyltransferase (EC 2.4.1.265). Genes: FANTH_667 (A0A8H5EBW9)
  an alpha-D-Glc-(1->3)-alpha-D-Man-(1->2)-alpha-D-Man-(1->2)-alpha-D-Man-(1->3)-[alpha-D-Man-(1->2)-alpha-D-Man-(1->3)-[alpha-D-Man-(1->2)-alpha-D-Man-(1->6)]-alpha-D-Man-(1->6)]-beta-D-Man-(1->4)-beta-D-GlcNAc-(1->4)-alpha-D-GlcNAc-diphospho-di-trans,poly-cis-dolichol + a di-trans,poly-cis-dolichyl beta-D-glucosyl phosphate = an alpha-D-Glc-(1->3)-alpha-D-Glc-(1->3)-alpha-D-Man-(1->2)-alpha-D-Man-(1->2)-alpha-D-Man-(1->3)-[alpha-D-Man-(1->2)-alpha-D-Man-(1->3)-[alpha-D-Man-(1->2)-alpha-D-Man-(1->6)]-alpha-D-Man-(1->6)]-beta-D-Man-(1->4)-beta-D-GlcNAc-(1->4)-alpha-D-GlcNAc-diphospho-di-trans,poly-cis-dolichol + a di-trans,poly-cis-dolichyl phosphate + H(+) [RHEA:31307]
Member: ditrans,polycis-polyprenyl diphosphate synthase [(2E,6E)-farnesyl diphosphate specific] (EC 2.5.1.87). Genes: FANTH_4290 (A0A8H4ZR59)
  n isopentenyl diphosphate + (2E,6E)-farnesyl diphosphate = a di-trans,poly-cis-polyprenyl diphosphate + n diphosphate [RHEA:53008]
Member: dolichyl-phosphate-mannose--protein mannosyltransferase (EC 2.4.1.109). Genes: FANTH_7536 (A0A8H4ZF28), FANTH_12664 (A0A8H5DRF5), FANTH_2897 (A0A8H5E9I0)
  a di-trans,poly-cis-dolichyl beta-D-mannosyl phosphate + L-threonyl-[protein] = 3-O-(alpha-D-mannosyl)-L-threonyl-[protein] + a di-trans,poly-cis-dolichyl phosphate + H(+) [RHEA:53396]
  a di-trans,poly-cis-dolichyl beta-D-mannosyl phosphate + L-seryl-[protein] = 3-O-(alpha-D-mannosyl)-L-seryl-[protein] + a di-trans,poly-cis-dolichyl phosphate + H(+) [RHEA:17377]
Member: mannosyl-oligosaccharide 1,2-alpha-mannosidase (EC 3.2.1.113). Genes: FANTH_2893 (A0A8H4ZU53), FANTH_2481 (A0A8H4ZUE1), FANTH_2510 (A0A8H4ZV63)
  N(4)-(alpha-D-Man-(1->2)-alpha-D-Man-(1->2)-alpha-D-Man-(1->3)-[alpha-D-Man-(1->3)-[alpha-D-Man-(1->2)-alpha-D-Man-(1->6)]-alpha-D-Man-(1->6)]-beta-D-Man-(1->4)-beta-D-GlcNAc-(1->4)-beta-D-GlcNAc)-L-asparaginyl-[protein] (N-glucan mannose isomer 8A1,2,3B1,3) + 3 H2O = N(4)-(alpha-D-Man-(1->3)-[alpha-D-Man-(1->3)-[alpha-D-Man-(1->6)]-alpha-D-Man-(1->6)]-beta-D-Man-(1->4)-beta-D-GlcNAc-(1->4)-beta-D-GlcNAc)-L-asparaginyl-[protein] (N-glucan mannose isomer 5A1,2) + 3 beta-D-mannose [RHEA:56028]
  N(4)-(alpha-D-Man-(1->2)-alpha-D-Man-(1->2)-alpha-D-Man-(1->3)-[alpha-D-Man-(1->2)-alpha-D-Man-(1->3)-[alpha-D-Man-(1->2)-alpha-D-Man-(1->6)]-alpha-D-Man-(1->6)]-beta-D-Man-(1->4)-beta-D-GlcNAc-(1->4)-beta-D-GlcNAc)-L-asparaginyl-[protein] (N-glucan mannose isomer 9A1,2,3B1,2,3) + 4 H2O = N(4)-(alpha-D-Man-(1->3)-[alpha-D-Man-(1->3)-[alpha-D-Man-(1->6)]-alpha-D-Man-(1->6)]-beta-D-Man-(1->4)-beta-D-GlcNAc-(1->4)-beta-D-GlcNAc)-L-asparaginyl-[protein] (N-glucan mannose isomer 5A1,2) + 4 beta-D-mannose [RHEA:56008]
Member: polyprenal reductase (EC 1.3.1.94). Genes: FANTH_5944 (A0A8H4ZKX0)
  a di-trans,poly-cis-dolichal + NADP(+) = a di-trans,poly-cis-polyprenal + NADPH + H(+) [RHEA:80727]
Other members. Genes: FANTH_14789 (A0A8H4YGC2), FANTH_13458 (A0A8H4YNC2), FANTH_13490 (A0A8H4YNQ7), FANTH_13219 (A0A8H4YPV6), FANTH_11222 (A0A8H4YZ61), FANTH_9226 (A0A8H4Z749), FANTH_8370 (A0A8H4ZA33), FANTH_3490 (A0A8H4ZRI4), FANTH_3088 (A0A8H4ZSD4), FANTH_2049 (A0A8H4ZV80), FANTH_1039 (A0A8H4ZWL2), FANTH_975 (A0A8H4ZWV0), FANTH_818 (A0A8H4ZXZ9), FANTH_30 (A0A8H4ZZ26), FANTH_13166 (A0A8H5DQN4), FANTH_10213 (A0A8H5DWT0), FANTH_9842 (A0A8H5DXQ6)
